Pentose and glucuronate interconversions - Bacillus caldolyticus
KEGG pathway bcal00040
Organism: Bacillus caldolyticus (Prokaryotes > Bacteria > Bacilli > Geobacillus)
Projected from a reference pathway through KEGG orthologs, so not all of it need apply to this organism.
Class: Metabolism > Carbohydrate metabolism

Reactions:
UDP-glucose <=> UDP-glucuronate. UDP-glucose + H2O + 2 NAD+ <=> UDP-glucuronate + 2 NADH + 2 H+ (R00286, EC 1.1.1.22). Catalysed by UDPglucose 6-dehydrogenase: CWI35_05995, CWI35_11665.
D-Xylulose <=> D-Xylulose 5-phosphate. ATP + D-Xylulose <=> ADP + D-Xylulose 5-phosphate (R01639, EC 2.7.1.17). Catalysed by xylulokinase: xylB (CWI35_00800).
D-Glucose 1-phosphate => UDP-glucose. UTP + D-Glucose 1-phosphate <=> Diphosphate + UDP-glucose (R00289, EC 2.7.7.9). Catalysed by UTP--glucose-1-phosphate uridylyltransferase: galU (CWI35_11580).
2,5-Dioxopentanoate => 2-Oxoglutarate. 2,5-Dioxopentanoate + NAD+ + H2O <=> 2-Oxoglutarate + NADH + H+ (R11768, EC 1.2.1.-). Catalysed by alpha-ketoglutaric semialdehyde dehydrogenase: CWI35_03135, CWI35_08230.
D-Ribulose 5-phosphate <=> D-Xylulose 5-phosphate (R01529, EC 5.1.3.1). Catalysed by ribulose-phosphate 3-epimerase: CWI35_04375.
